Protein modification > phosphorylation > protein serine/threonine phosphatase superfamily > PPP Fe-Zn-dependent phosphatase families > PPKL-class phosphatase (BSU/BSL)
Aegilops tauschii, MapMan bin assignment (PLAZA 5.0)

Identifier: 18.4.25.1.7
Parent bin: Protein modification > phosphorylation > protein serine/threonine phosphatase superfamily > PPP Fe-Zn-dependent phosphatase families

Genes assigned to this bin (3):
- AET1Gv20217900
- AET5Gv20098600
- AET5Gv20874700
